A KEGG organism pathway
Organism: Mycobacterium seoulense (Prokaryotes > Bacteria > Actinomycetota > Mycobacterium)
The steps and any description are KEGG's general ones. This genome's genes are matched to them by orthology.

Reaction sequence 1:
1) L-Aspartate => 4-Phospho-L-aspartate. ATP + L-Aspartate <=> ADP + 4-Phospho-L-aspartate (R00480, EC 2.7.2.4). Catalysed by aspartate kinase: ask (MSEO_36330).
2) 4-Phospho-L-aspartate => L-Aspartate 4-semialdehyde. L-Aspartate 4-semialdehyde + Orthophosphate + NADP+ <=> 4-Phospho-L-aspartate + NADPH + H+ (R02291, EC 1.2.1.11). Catalysed by aspartate-semialdehyde dehydrogenase: asd (MSEO_36320).
3) L-Aspartate 4-semialdehyde <=> L-Homoserine. L-Homoserine + NAD+ <=> L-Aspartate 4-semialdehyde + NADH + H+ (R01773, EC 1.1.1.3). Catalysed by homoserine dehydrogenase: hom (MSEO_24730). Alternatively: L-Homoserine + NADP+ <=> L-Aspartate 4-semialdehyde + NADPH + H+ (R01775, EC 1.1.1.3). Catalysed by homoserine dehydrogenase: hom.
4) L-Homoserine => O-Phospho-L-homoserine. ATP + L-Homoserine <=> ADP + O-Phospho-L-homoserine (R01771, EC 2.7.1.39). Catalysed by homoserine kinase: thrB (MSEO_24710).
5) O-Phospho-L-homoserine => L-Threonine. O-Phospho-L-homoserine + H2O <=> L-Threonine + Orthophosphate (R01466, EC 4.2.3.1). Catalysed by threonine synthase: thrC (MSEO_24720).

Reaction sequence 2:
1) 3-Phospho-D-glycerate <=> 3-Phosphonooxypyruvate. 3-Phospho-D-glycerate + NAD+ <=> 3-Phosphonooxypyruvate + NADH + H+ (R01513, EC 1.1.1.95). Catalysed by D-3-phosphoglycerate dehydrogenase / 2-oxoglutarate reductase: serA_1 (MSEO_03890), serA2 (MSEO_48800).
2) 3-Phosphonooxypyruvate <=> O-Phospho-L-serine. O-Phospho-L-serine + 2-Oxoglutarate <=> 3-Phosphonooxypyruvate + L-Glutamate (R04173, EC 2.6.1.52). Catalysed by phosphoserine aminotransferase: serC (MSEO_30860).
3) O-Phospho-L-serine => L-Serine. O-Phospho-L-serine + H2O <=> L-Serine + Orthophosphate (R00582, EC 3.1.3.3). Catalysed by phosphoserine phosphatase: serB2 (MSEO_03240).

Reaction sequence 3:
1) Glycine + Lipoylprotein <=> [Protein]-S8-aminomethyldihydrolipoyllysine + CO2 (R03425, EC 1.4.4.2). Catalysed by glycine cleavage system P protein (glycine dehydrogenase): gcvP (MSEO_14140).
2) [Protein]-S8-aminomethyldihydrolipoyllysine + Tetrahydrofolate <=> Dihydrolipoylprotein + 5,10-Methylenetetrahydrofolate + Ammonia (R04125, EC 2.1.2.10). Catalysed by glycine cleavage system T protein (aminomethyltransferase): gcvT (MSEO_18960).
3) Dihydrolipoylprotein => Lipoylprotein. Dihydrolipoylprotein + NAD+ <=> Lipoylprotein + NADH + H+ (R03815, EC 1.8.1.4). Catalysed by dihydrolipoyl dehydrogenase: lpdC (MSEO_45980).
4) From the substrate of step 2: Glycine + Tetrahydrofolate => Ammonia + 5,10-Methylenetetrahydrofolate. Glycine + Tetrahydrofolate + NAD+ <=> 5,10-Methylenetetrahydrofolate + Ammonia + CO2 + NADH + H+ (R01221, EC 1.4.1.27). Catalysed by glycine cleavage system P protein (glycine dehydrogenase): gcvP; dihydrolipoyl dehydrogenase: lpdC; glycine cleavage system T protein (aminomethyltransferase): gcvT; glycine cleavage system H protein: gcvH (MSEO_14090).

Further reactions:
Glycine <=> L-Serine. 5,10-Methylenetetrahydrofolate + Glycine + H2O <=> Tetrahydrofolate + L-Serine (R00945, EC 2.1.2.1). Catalysed by glycine hydroxymethyltransferase: glyA1 (MSEO_27120).
L-Serine => Pyruvate. L-Serine <=> Pyruvate + Ammonia (R00220, EC 4.3.1.19). Catalysed by threonine dehydratase: ilvA (MSEO_10480).
L-Serine + L-Homocysteine => L-Cystathionine. L-Serine + L-Homocysteine <=> L-Cystathionine + H2O (R01290, EC 4.2.1.22). Catalysed by cystathionine beta-synthase: cbs (MSEO_27260).
Glycine => Glyoxylate. Glycine + H2O + Oxygen <=> Glyoxylate + Ammonia + Hydrogen peroxide (R00366, EC 1.4.3.3). Catalysed by D-amino-acid oxidase: aao (MSEO_15090).
Sarcosine => Betaine. 2 S-Adenosyl-L-methionine + Sarcosine <=> 2 S-Adenosyl-L-homocysteine + Betaine (R10061, EC 2.1.1.157). Catalysed by sarcosine/dimethylglycine N-methyltransferase: MSEO_49750.
Aminoacetone => Methylglyoxal. Aminoacetone + H2O + Oxygen <=> Methylglyoxal + Ammonia + Hydrogen peroxide (R02529, EC 1.4.3.4). Catalysed by monoamine oxidase: aofH (MSEO_01580), MSEO_26720.
L-Threonine => 2-Oxobutanoate. L-Threonine <=> 2-Oxobutanoate + Ammonia (R00996, EC 4.3.1.19). Catalysed by threonine dehydratase: ilvA.
L-Serine => L-Cysteine. L-Serine + Hydrogen sulfide <=> L-Cysteine + H2O (R00891, EC 4.2.1.22). Catalysed by cystathionine beta-synthase: cbs.
L-Serine => Phosphatidylserine. CDP-diacylglycerol + L-Serine <=> CMP + Phosphatidylserine (R01800, EC 2.7.8.8). Catalysed by CDP-diacylglycerol---serine O-phosphatidyltransferase: pssA (MSEO_45690).
L-Serine => L-Tryptophan. L-Serine + Indoleglycerol phosphate <=> L-Tryptophan + D-Glyceraldehyde 3-phosphate + H2O (R02722, EC 4.2.1.20). Catalysed by tryptophan synthase alpha chain: trpA (MSEO_10920); tryptophan synthase beta chain: trpB (MSEO_10910).
D-Glycerate => 2-Phospho-D-glycerate. D-Glycerate + ATP <=> 2-Phospho-D-glycerate + ADP (R08572, EC 2.7.1.165). Catalysed by glycerate 2-kinase: MSEO_18900.
2-Phospho-D-glycerate <=> 3-Phospho-D-glycerate (R01518, EC 5.4.2.11). Catalysed by 2,3-bisphosphoglycerate-dependent phosphoglycerate mutase: gpmA (MSEO_46230).

This pathway is Glycine, serine and threonine metabolism - Mycobacterium seoulense.
KEGG pathway mseo00260
Class: Metabolism > Amino acid metabolism

Serine is derived from 3-phospho-D-glycerate, an intermediate of glycolysis, and glycine is derived from serine. Threonine is an essential amino acid, which animals cannot synthesize. In bacteria and plants, threonine is derived from aspartate.

Modules complete in this genome:
Serine biosynthesis, glycerate-3P => serine (M00020)
Threonine biosynthesis, aspartate => homoserine => threonine (M00018)
Glycine cleavage system (M00621)
